EMBL GEMs Corynebacterium massiliense DSM 45435: Fatty Acid Metabolism
Organism: Corynebacterium massiliense DSM 45435
4 reactions and 1 gene.
The model file names no subsystems; reactions are grouped by the subsystem or pathway that their identifiers have in BiGG, VMH, KEGG or MetaCyc, so a group may be only a fragment of its pathway.

reaction | equation | compartment | EC | gene rule | PMID
Fatty acid synthase  n C120 | Decanoate (n-C10:0) + 3 H+ + Malonyl-CoA + 2 NADPH -> CO2 + CoA + Dodecanoate (n-C12:0) + H2O + 2 NADP+ | cytosol | 2.3.1.85 | - | -
Fatty acid synthase  n C140 | Dodecanoate (n-C12:0) + 3 H+ + Malonyl-CoA + 2 NADPH -> CO2 + CoA + H2O + 2 NADP+ + Tetradecanoate (n-C14:0) | cytosol | 2.3.1.85 | - | -
Fatty acid oxidation (tetradecanoate) | ATP + 7 CoA + 6 FAD + 6 H2O + 6 NAD+ + Tetradecanoate (n-C14:0) -> 7 Acetyl-CoA + AMP + 6 FADH2 + 6 H+ + 6 NADH + Diphosphate | cytosol | - | - | -
PLCD | H2O + Phosphatidyl 1D myo inositol -> 1,2-Diacyl-sn-glycerol (dihexadecanoyl, n-C16:0) + H+ + 1D-myo-Inositol 1-phosphate | cytosol | - | WP_084684422.1 | -